# Arginine and proline metabolism - Wenyingzhuangia fucanilytica
KEGG pathway wfu00330
Organism: Wenyingzhuangia fucanilytica (Prokaryotes > Bacteria > Bacteroidota > Wenyingzhuangia)
Projected from a reference pathway through KEGG orthologs, so not all of it need apply to this organism.
Class: Metabolism > Amino acid metabolism

## Proline biosynthesis, glutamate => proline (module M00015, complete in this genome)
(1) L-Glutamate => L-Glutamyl 5-phosphate. ATP + L-Glutamate <=> ADP + L-Glutamyl 5-phosphate (R00239, EC 2.7.2.11). Catalysed by glutamate 5-kinase: AXE80_05250, AXE80_09835.
(2) L-Glutamyl 5-phosphate => L-Glutamate 5-semialdehyde. L-Glutamate 5-semialdehyde + Orthophosphate + NADP+ <=> L-Glutamyl 5-phosphate + NADPH + H+ (R03313, EC 1.2.1.41). Catalysed by glutamate-5-semialdehyde dehydrogenase: AXE80_09840.
(3) L-Glutamate 5-semialdehyde <=> (S)-1-Pyrroline-5-carboxylate. L-Glutamate 5-semialdehyde <=> (S)-1-Pyrroline-5-carboxylate + H2O (R03314). Non-enzymatic.
(4) (S)-1-Pyrroline-5-carboxylate <=> L-Proline. L-Proline + NADP+ <=> (S)-1-Pyrroline-5-carboxylate + NADPH + H+ (R01251, EC 1.5.1.2). Catalysed by pyrroline-5-carboxylate reductase: AXE80_05280.

## Proline degradation, proline => glutamate (module M00970, complete in this genome)
(1) L-Proline => (S)-1-Pyrroline-5-carboxylate. L-Proline + Quinone <=> (S)-1-Pyrroline-5-carboxylate + Hydroquinone (R01253, EC 1.5.5.2). Catalysed by RHH-type transcriptional regulator, proline utilization regulon repressor / proline dehydrogenase / delta 1-pyrroline-5-carboxylate dehydrogenase: AXE80_01300.
(2) (S)-1-Pyrroline-5-carboxylate <=> L-Glutamate 5-semialdehyde. L-Glutamate 5-semialdehyde <=> (S)-1-Pyrroline-5-carboxylate + H2O (R03314). Non-enzymatic.
(3) L-Glutamate 5-semialdehyde => L-Glutamate. L-Glutamate 5-semialdehyde + NADP+ + H2O <=> L-Glutamate + NADPH + H+ (R13148, EC 1.2.1.88). Catalysed by RHH-type transcriptional regulator, proline utilization regulon repressor / proline dehydrogenase / delta 1-pyrroline-5-carboxylate dehydrogenase: AXE80_01300.

## Further reactions
  L-Arginine => Agmatine. L-Arginine <=> Agmatine + CO2 (R00566, EC 4.1.1.19). Catalysed by arginine decarboxylase: AXE80_03645.
  (S)-1-Pyrroline-5-carboxylate <=> L-Proline. L-Proline + NAD+ <=> (S)-1-Pyrroline-5-carboxylate + NADH + H+ (R01248, EC 1.5.1.2). Catalysed by pyrroline-5-carboxylate reductase: AXE80_05280.
  Agmatine => N-Carbamoylputrescine. Agmatine + H2O <=> N-Carbamoylputrescine + Ammonia (R01416, EC 3.5.3.12). Catalysed by agmatine deiminase: AXE80_08555, AXE80_10635.
  N-Carbamoylputrescine => Putrescine. N-Carbamoylputrescine + H2O <=> Putrescine + CO2 + Ammonia (R01152, EC 3.5.1.53). Catalysed by N-carbamoylputrescine amidase: AXE80_08560.
  Putrescine => N-Acetylputrescine. Acetyl-CoA + Putrescine <=> CoA + N-Acetylputrescine (R01154, EC 2.3.1.57). Catalysed by diamine N-acetyltransferase: AXE80_07535.
  Agmatine => N1-[(S)-3-amino-3-carboxypropyl]agmatine. N1-[(S)-3-amino-3-carboxypropyl]agmatine + NADP+ + H2O <=> Agmatine + L-Aspartate 4-semialdehyde + NADPH + H+ (R13291, EC 1.5.1.55). Catalysed by carboxyaminopropylagmatine dehydrogenase: AXE80_08575.
  N1-[(S)-3-amino-3-carboxypropyl]agmatine => N1-(3-Aminopropyl)agmatine. N1-[(S)-3-amino-3-carboxypropyl]agmatine <=> N1-(3-Aminopropyl)agmatine + CO2 (R13284, EC 4.1.1.127). Catalysed by carboxyaminopropylagmatine decarboxylase: AXE80_08580.
  N1-(3-Aminopropyl)agmatine => Urea + Spermidine. N1-(3-Aminopropyl)agmatine + H2O <=> Spermidine + Urea (R10347, EC 3.5.3.24). Catalysed by N1-aminopropylagmatine ureohydrolase: AXE80_03640.
  L-Glutamate 5-semialdehyde => L-Glutamate. L-Glutamate 5-semialdehyde + NAD+ + H2O <=> L-Glutamate + NADH + H+ (R00245, EC 1.2.1.88). Catalysed by RHH-type transcriptional regulator, proline utilization regulon repressor / proline dehydrogenase / delta 1-pyrroline-5-carboxylate dehydrogenase: AXE80_01300.
  (S)-1-Pyrroline-5-carboxylate => L-Glutamate. (S)-1-Pyrroline-5-carboxylate + NAD+ + 2 H2O <=> L-Glutamate + NADH + H+ (R00707, EC 1.2.1.88). Catalysed by RHH-type transcriptional regulator, proline utilization regulon repressor / proline dehydrogenase / delta 1-pyrroline-5-carboxylate dehydrogenase: AXE80_01300.
  L-1-Pyrroline-3-hydroxy-5-carboxylate => Hydroxyproline. Hydroxyproline + NAD+ <=> L-1-Pyrroline-3-hydroxy-5-carboxylate + NADH + H+ (R03291, EC 1.5.1.2). Catalysed by pyrroline-5-carboxylate reductase: AXE80_05280.
  L-1-Pyrroline-3-hydroxy-5-carboxylate => Hydroxyproline. Hydroxyproline + NADP+ <=> L-1-Pyrroline-3-hydroxy-5-carboxylate + NADPH + H+ (R03293, EC 1.5.1.2). Catalysed by pyrroline-5-carboxylate reductase: AXE80_05280.
  L-4-Hydroxyglutamate semialdehyde => L-erythro-4-Hydroxyglutamate. L-erythro-4-Hydroxyglutamate + NADH + H+ <=> L-4-Hydroxyglutamate semialdehyde + NAD+ + H2O (R05051, EC 1.2.1.88). Catalysed by RHH-type transcriptional regulator, proline utilization regulon repressor / proline dehydrogenase / delta 1-pyrroline-5-carboxylate dehydrogenase: AXE80_01300.
  L-erythro-4-Hydroxyglutamate => (4R)-4-Hydroxy-2-oxoglutarate. L-erythro-4-Hydroxyglutamate + 2-Oxoglutarate <=> (4R)-4-Hydroxy-2-oxoglutarate + L-Glutamate (R05052, EC 2.6.1.1). Catalysed by aspartate aminotransferase: AXE80_00780, AXE80_05285.
  L-1-Pyrroline-3-hydroxy-5-carboxylate => L-erythro-4-Hydroxyglutamate. L-1-Pyrroline-3-hydroxy-5-carboxylate + NAD+ + 2 H2O <=> L-erythro-4-Hydroxyglutamate + NADH + H+ (R04444, EC 1.2.1.88). Catalysed by RHH-type transcriptional regulator, proline utilization regulon repressor / proline dehydrogenase / delta 1-pyrroline-5-carboxylate dehydrogenase: AXE80_01300.
  L-1-Pyrroline-3-hydroxy-5-carboxylate => L-erythro-4-Hydroxyglutamate. L-1-Pyrroline-3-hydroxy-5-carboxylate + NADP+ + 2 H2O <=> L-erythro-4-Hydroxyglutamate + NADPH + H+ (R04445, EC 1.2.1.88). Catalysed by RHH-type transcriptional regulator, proline utilization regulon repressor / proline dehydrogenase / delta 1-pyrroline-5-carboxylate dehydrogenase: AXE80_01300.

## Modules complete in this genome
  Proline biosynthesis, glutamate => proline (M00015)
  Proline degradation, proline => glutamate (M00970)
